Biotin metabolism in Elusimicrobia bacterium UBA1436 (metagenomic species pangenome msp_1280)
Subsystem of Gut microbiome atlas model msp_1280, a genome-scale metabolic model of Elusimicrobia bacterium UBA1436 (metagenomic species pangenome msp_1280). It holds 3 reactions.
The model file names no subsystems; reactions are grouped by the subsystem or pathway that their identifiers have in BiGG, VMH, KEGG or MetaCyc, so a group may be only a fragment of its pathway.

1. Biotin:CoA ligase (AMP-forming), EC 6.2.1.11, 6.3.4.9, 6.3.4.10, 6.3.4.11, 6.3.4.15
   PPi + Biotinyl-5-AMP => ATP + H+ + BIOT  (cytosol)

2. 6-Carboxyhexanoyl-CoA:L-alanine C-carboxyhexanoyltransferase, EC 2.3.1.47
   L-Alanine + H+ + Pimeloyl-CoA => CoA + CO2 + 8-Amino-7-oxononanoate  (cytosol)

3. Biotinyl-5'-AMP:apo-[carboxylase] ligase (AMP-forming), EC 6.3.4.9, 6.3.4.10, 6.3.4.11, 6.3.4.15
   Biotinyl-5-AMP + Apo-[carboxylase] => AMP + Holo-[carboxylase]  (cytosol)